# Toluene degradation - Ilumatobacter coccineus
KEGG pathway aym00623
Organism: Ilumatobacter coccineus (Prokaryotes > Bacteria > Actinomycetota > Ilumatobacter)
Genes are placed on KEGG's reference pathway by orthology. The organism may not use every step.
Only part of this genome's gene assignments is listed here.
Class: Metabolism > Xenobiotics biodegradation and metabolism

## Reactions
  Benzyl alcohol => Benzaldehyde. Benzyl alcohol + NAD+ <=> Benzaldehyde + NADH + H+ (R01763, EC 1.1.1.90). Catalysed by aryl-alcohol dehydrogenase: YM304_31500.
  3-Chloro-2-methyldienelactone => 3-Chloro-2-methylmaleylacetate. 3-Chloro-2-methyldienelactone + H2O <=> 3-Chloro-2-methylmaleylacetate (R09220, EC 3.1.1.45). Catalysed by carboxymethylenebutenolidase: YM304_16780, YM304_32800.
  2-Chloro-5-methyl-cis-dienelactone => 2-Chloro-5-methylmaleylacetate. 2-Chloro-5-methyl-cis-dienelactone + H2O <=> 2-Chloro-5-methylmaleylacetate (R09222, EC 3.1.1.45). Catalysed by carboxymethylenebutenolidase: YM304_16780, YM304_32800.
